A KEGG organism pathway
Organism: Phyllostomus discolor (pale spear-nosed bat) (Eukaryotes > Animals > Mammals > Chiroptera)
The steps and any description are KEGG's general ones. This genome's genes are matched to them by orthology.

Interactions and regulation (reference wiring, genes placed by orthology)
2-5A activates 114509361 [OAS]/114510048 [OAS]/114491969 [OAS] and RNASEL.
RIGI activates MAVS.
MAVS indirectly activates CHUK/IKBKB/IKBKG.
MAVS binds TRAF3.
TRAF3 indirectly activates the complex of TBK1 + IKBKE.
The complex of TBK1 + IKBKE activates IRF3/IRF7 by phosphorylation.
IRF3/IRF7 induces expression of IFNB1 group (IFNB1, 114502765 [IFNA], 114502773 [IFNA], 114503306 [IFNA], 114490854 [IFNA], 114490401 [IFNA]), IFNG, TNF and CXCL10/114496089 [CXCL10].
CHUK/IKBKB/IKBKG phosphorylates NFKBIA.
NFKB1/RELA dissociates from NFKBIA.
NFKB1/RELA induces expression of TNF and CXCL10/114496089 [CXCL10].
EIF2AK1 group (EIF2AK1, EIF2AK2, EIF2AK3, EIF2AK4) activates 114497067 [IFIT1] group (114497067 [IFIT1], 114497068 [IFIT1], 114497069 [IFIT1], 114497848 [IFIT1]) and EIF2S1/114500522 [EIF2S1].
EIF2AK1 group activates CHUK/IKBKB/IKBKG by phosphorylation.
114497067 [IFIT1] group inhibits EIF3E.
TLR3 activates TICAM1.
TICAM1 activates TRAF3 and the complex of TRAF6 + RIPK1.
IFNB1 group activates the complex of IFNAR1 + IFNAR2.
The complex of IFNAR1 + IFNAR2 binds JAK1/TYK2.
JAK1/TYK2 activates STAT1/STAT2 by phosphorylation.
STAT1/STAT2 binds IRF9.
IRF9 induces expression of 114509361 [OAS]/114510048 [OAS]/114491969 [OAS], EIF2AK1 group, 114497067 [IFIT1] group, IRF7, MX2/MX1 and RSAD2.
SOCS3 inhibits STAT1/STAT2.
EGF activates EGFR.
EGFR binds GRB2.
GRB2 binds SOS1/SOS2.
SOS1/SOS2 activates HRAS/KRAS/NRAS.
HRAS/KRAS/NRAS activates BRAF/RAF1/ARAF.
BRAF/RAF1/ARAF activates MAP2K1/MAP2K2.
MAP2K1/MAP2K2 activates MAPK1/MAPK3 by phosphorylation.
PIK3R3 group (PIK3R3, PIK3R2, PIK3R1, PIK3CD, PIK3CA, PIK3CB) activates Phosphatidylinositol-3,4,5-trisphosphate.
Phosphatidylinositol-3,4,5-trisphosphate activates AKT2/AKT3/AKT1 by phosphorylation.
AKT2/AKT3/AKT1 inhibits GSK3B, BAD and CDKN1A by phosphorylation.
GSK3B inhibits CTNNB1.
PPP2R1A group (PPP2R1A, PPP2R1B, PPP2R2A, PPP2R2B, PPP2R2D, PPP2R2C, PPP2CB, PPP2CA, 114492852 [PPP2R2]) indirectly inhibits STAT1/STAT2.
PIAS1 inhibits STAT1/STAT2.
YWHAQ group (YWHAQ, YWHAB, YWHAZ, YWHAE, YWHAG, YWHAH) inhibits BRAF/RAF1/ARAF.
TNF activates TNFRSF1A.
TNFRSF1A binds TRADD.
TRADD activates TRAF2 and FADD.
TRAF2 indirectly activates CHUK/IKBKB/IKBKG.
CHUK/IKBKB/IKBKG activates NFKBIA.
FADD activates CASP8.
CASP8 activates BID and CASP3.
BID activates BAX and BAK1.
BAK1 activates 114499664 [CYC] group (114499664 [CYC], 114506519 [CYC], 114508100 [CYC], 114506811 [CYC]).
114499664 [CYC] group activates CASP9.
CASP9 activates CASP3.
BAX activates 114499664 [CYC] group.
TP53 induces expression of CDKN1A.
CDKN1A inhibits CDK2/CDK4/CDK6.
CDK2/CDK4/CDK6 activates RB1.
RB1 dissociates from E2F1/E2F2/E2F3.
PSME3 activates the complex of RXRA + NR1H3.
The complex of RXRA + NR1H3 induces expression of CCND1, CDK4 and MYC.
The complex of RXRA + PPARA induces expression of CCND1, CDK4 and MYC.
FASLG activates FAS.
FAS activates FADD.
CFLAR inhibits CASP8.
APAF1 binds CASP9.

Genes
LDLR (114503660): low-density lipoprotein receptor isoform X1 [K12473]
SCARB1 (114509733): scavenger receptor class B member 1 isoform X2 [K13885]
CD81 (114499572): CD81 antigen [K06508]
CLDN12 (114507862): claudin-12 [K06087]
CLDN6 (114495559): claudin-6 [K06087]
CLDN5 (114509671): claudin-5 [K06087]
CLDN2 (114505167): claudin-2 [K06087]
114489859: claudin-34-like [K06087]
CLDN9 (114495568): claudin-9 [K06087]
CLDN17 (114490019): claudin-17 [K06087]
CLDN8 (114490063): claudin-8 [K06087]
CLDN19 (114497575): claudin-19 [K06087]
CLDN11 (114490518): claudin-11 [K06087]
CLDN1 (114490538): claudin-1 [K06087]
CLDN3 (114497964): claudin-3 [K06087]
CLDN14 (114491070): claudin-14 [K06087]
CLDN16 (114491100): claudin-16 isoform X1 [K06087]
CLDN4 (114498880): claudin-4 [K06087]
CLDN15 (114505147): claudin-15 [K06087]
CLDN34 (114505563): claudin-34 [K06087]
CLDN7 (114515005): claudin-7 [K06087]
CLDN25 (114500982): putative claudin-25 [K06087]
114508381: claudin-22-like [K06087]
CLDN10 (114508676): claudin-10 isoform X2 [K06087]
CLDN20 (114494683): claudin-20 [K06087]
CLDN18 (114502013): claudin-18 isoform X1 [K06087]
CLDN23 (114508774): claudin-23 [K06087]
CLDN24 (114508848): putative claudin-24 [K06087]
OCLN (114504333): occludin [K06088]
114509361: 2'-5'-oligoadenylate synthase 3 [K14216; EC 2.7.7.84]
114510048: 2'-5'-oligoadenylate synthase 1 [K14216; EC 2.7.7.84]
114491969: 2'-5'-oligoadenylate synthase 1-like [K14216; EC 2.7.7.84]
RNASEL (114512128): 2-5A-dependent ribonuclease [K01165]
RIGI (114511471): antiviral innate immune response receptor RIG-I [K12646; EC 5.6.2.6]
MAVS (114507072): mitochondrial antiviral-signaling protein [K12648]
TRAF3 (114492329): TNF receptor-associated factor 3 isoform X1 [K03174]
TBK1 (114513223): LOW QUALITY PROTEIN: serine/threonine-protein kinase TBK1 [K05410; EC 2.7.11.10]
IKBKE (114512155): LOW QUALITY PROTEIN: inhibitor of nuclear factor kappa-B kinase subunit epsilon [K07211; EC 2.7.11.10]
IRF3 (114511489): interferon regulatory factor 3 [K05411]
IRF7 (114499187): interferon regulatory factor 7 [K09447]
114502765: interferon alpha [K05414]
114502773: interferon alpha [K05414]
114503306: interferon alpha [K05414]
114490854: interferon alpha [K05414]
114490401: interferon alpha [K05414]
IFNB1 (114512515): interferon beta [K05415]
IFNG (114514094): interferon gamma [K04687]
TLR3 (114508609): toll-like receptor 3 [K05401]
TICAM1 (114502817): TIR domain-containing adapter molecule 1 [K05842]
TRAF6 (114500758): TNF receptor-associated factor 6 [K03175; EC 2.3.2.27]
RIPK1 (114497608): receptor-interacting serine/threonine-protein kinase 1 isoform X1 [K02861; EC 2.7.11.1]
CHUK (114496345): inhibitor of nuclear factor kappa-B kinase subunit alpha isoform X1 [K04467; EC 2.7.11.10]
IKBKB (114508493): inhibitor of nuclear factor kappa-B kinase subunit beta isoform X1 [K07209; EC 2.7.11.10]
IKBKG (114504586): NF-kappa-B essential modulator isoform X1 [K07210]
NFKBIA (114492937): NF-kappa-B inhibitor alpha [K04734]
NFKB1 (114492465): nuclear factor NF-kappa-B p105 subunit isoform X3 [K02580]
RELA (114499888): transcription factor p65 [K04735]
TNF (114495334): tumor necrosis factor isoform X1 [K03156]
CXCL10 (118499832): C-X-C motif chemokine 10 isoform X1 [K12671]
114496089: C-X-C motif chemokine 10 [K12671]
EIF2AK1 (114510023): eukaryotic translation initiation factor 2-alpha kinase 1 isoform X1 [K16194; EC 2.7.11.1]
EIF2AK2 (114500200): interferon-induced, double-stranded RNA-activated protein kinase [K16195; EC 2.7.11.1]
EIF2AK3 (114496093): eukaryotic translation initiation factor 2-alpha kinase 3 [K08860; EC 2.7.11.1]
EIF2AK4 (114491717): eIF-2-alpha kinase GCN2 isoform X1 [K16196; EC 2.7.11.1]
114497067: interferon-induced protein with tetratricopeptide repeats 1-like [K14217]
114497068: interferon-induced protein with tetratricopeptide repeats 1-like [K14217]
114497069: interferon-induced protein with tetratricopeptide repeats 1B-like isoform X1 [K14217]
114497848: interferon-induced protein with tetratricopeptide repeats 1-like [K14217]
EIF3E (114514509): eukaryotic translation initiation factor 3 subunit E [K03250]
EIF2S1 (114492274): LOW QUALITY PROTEIN: eukaryotic translation initiation factor 2 subunit 1 [K03237]
114500522: LOW QUALITY PROTEIN: eukaryotic translation initiation factor 2 subunit 1-like [K03237]
STAT3 (114502756): signal transducer and activator of transcription 3 isoform X1 [K04692]
SOCS3 (114503090): suppressor of cytokine signaling 3 [K04696]
IFNAR1 (114490062): interferon alpha/beta receptor 1 [K05130]
IFNAR2 (114490003): interferon alpha/beta receptor 2 [K05131]
JAK1 (114498103): tyrosine-protein kinase JAK1 [K11217; EC 2.7.10.2]
TYK2 (114502963): non-receptor tyrosine-protein kinase TYK2 isoform X2 [K11219; EC 2.7.10.2]
STAT1 (114494120): signal transducer and activator of transcription 1-alpha/beta isoform X1 [K11220]
STAT2 (114513273): signal transducer and activator of transcription 2 [K11221]
IRF9 (114492081): LOW QUALITY PROTEIN: interferon regulatory factor 9 [K04693]
MX2 (114490713): interferon-induced GTP-binding protein Mx2 [K14754]
MX1 (114490478): interferon-induced GTP-binding protein Mx1 [K14754]
RSAD2 (114498746): radical S-adenosyl methionine domain-containing protein 2 [K15045]
PPP2R1A (114511113): serine/threonine-protein phosphatase 2A 65 kDa regulatory subunit A alpha isoform isoform X1 [K03456]
PPP2R1B (114499532): serine/threonine-protein phosphatase 2A 65 kDa regulatory subunit A beta isoform isoform X1 [K03456]
PPP2R2A (114502259): serine/threonine-protein phosphatase 2A 55 kDa regulatory subunit B alpha isoform isoform X1 [K04354]
PPP2R2B (114509286): serine/threonine-protein phosphatase 2A 55 kDa regulatory subunit B beta isoform isoform X1 [K04354]
PPP2R2D (114496579): serine/threonine-protein phosphatase 2A 55 kDa regulatory subunit B delta isoform isoform X1 [K04354]
114492852: LOW QUALITY PROTEIN: serine/threonine-protein phosphatase 2A 55 kDa regulatory subunit B delta isoform-like [K04354]
PPP2R2C (114492681): protein phosphatase 2, regulatory subunit B, gamma isoform X1 [K04354]
PPP2CB (114508871): serine/threonine-protein phosphatase 2A catalytic subunit beta isoform [K04382; EC 3.1.3.16]
PPP2CA (114509174): serine/threonine-protein phosphatase 2A catalytic subunit alpha isoform [K04382; EC 3.1.3.16]
PIAS1 (114493041): E3 SUMO-protein ligase PIAS1 isoform X2 [K04706; EC 2.3.2.-]
EGF (114492590): pro-epidermal growth factor isoform X1 [K04357]
EGFR (114507607): epidermal growth factor receptor [K04361; EC 2.7.10.1]
GRB2 (114503433): growth factor receptor-bound protein 2 [K04364]
SOS1 (114499241): son of sevenless homolog 1 isoform X1 [K03099]
SOS2 (114493440): LOW QUALITY PROTEIN: son of sevenless homolog 2 [K03099]
HRAS (114499504): GTPase HRas isoform X2 [K02833]
KRAS (114512682): GTPase KRas isoform X1 [K07827]
NRAS (114489186): GTPase NRas [K07828]
BRAF (114507230): serine/threonine-protein kinase B-raf isoform X2 [K04365; EC 2.7.11.1]
RAF1 (114501905): RAF proto-oncogene serine/threonine-protein kinase [K04366; EC 2.7.11.1]
ARAF (114504860): serine/threonine-protein kinase A-Raf isoform X1 [K08845; EC 2.7.11.1]
YWHAQ (114499297): 14-3-3 protein theta [K16197]
YWHAB (114506321): 14-3-3 protein beta/alpha [K16197]
YWHAZ (114514896): 14-3-3 protein zeta/delta [K16197]
YWHAE (114502329): 14-3-3 protein epsilon isoform X1 [K06630]
YWHAG (114491537): 14-3-3 protein gamma [K16198]
YWHAH (114509226): 14-3-3 protein eta [K16198]
MAP2K1 (114491735): dual specificity mitogen-activated protein kinase kinase 1 isoform X1 [K04368; EC 2.7.12.2]
MAP2K2 (114503388): dual specificity mitogen-activated protein kinase kinase 2 [K04369; EC 2.7.12.2]
MAPK1 (114510156): mitogen-activated protein kinase 1 [K04371; EC 2.7.11.24]
MAPK3 (114496946): mitogen-activated protein kinase 3 [K04371; EC 2.7.11.24]
PIK3R3 (114496100): phosphatidylinositol 3-kinase regulatory subunit gamma isoform X1 [K02649]
PIK3R2 (114502559): phosphatidylinositol 3-kinase regulatory subunit beta [K02649]
PIK3R1 (114501063): phosphatidylinositol 3-kinase regulatory subunit alpha isoform X1 [K02649]
PIK3CD (114497407): phosphatidylinositol 4,5-bisphosphate 3-kinase catalytic subunit delta isoform isoform X1 [K00922; EC 2.7.1.153]
PIK3CA (114490993): LOW QUALITY PROTEIN: phosphatidylinositol 4,5-bisphosphate 3-kinase catalytic subunit alpha isoform [K00922; EC 2.7.1.153]
PIK3CB (114501452): phosphatidylinositol 4,5-bisphosphate 3-kinase catalytic subunit beta isoform isoform X1 [K00922; EC 2.7.1.153]
AKT2 (114510957): RAC-beta serine/threonine-protein kinase [K04456; EC 2.7.11.1]
AKT3 (114512350): RAC-gamma serine/threonine-protein kinase [K04456; EC 2.7.11.1]
AKT1 (114492688): RAC-alpha serine/threonine-protein kinase [K04456; EC 2.7.11.1]
GSK3B (114490568): glycogen synthase kinase-3 beta isoform X1 [K03083; EC 2.7.11.26]
CTNNB1 (114502148): catenin beta-1 [K02105]
BAD (114499526): bcl2-associated agonist of cell death isoform X2 [K02158]
CDKN1A (114494317): cyclin-dependent kinase inhibitor 1 [K06625]
TP53 (114515376): cellular tumor antigen p53 isoform X1 [K04451]
CDK2 (114513129): cyclin-dependent kinase 2 isoform X1 [K02206; EC 2.7.11.22]
CDK4 (114512697): cyclin-dependent kinase 4 [K02089; EC 2.7.11.22]
CDK6 (114507954): cyclin-dependent kinase 6 [K02091; EC 2.7.11.22]
RB1 (114508470): LOW QUALITY PROTEIN: retinoblastoma-associated protein [K06618]
E2F1 (114506109): transcription factor E2F1 [K17454]
E2F2 (114496714): transcription factor E2F2 [K09389]
E2F3 (114496340): transcription factor E2F3 isoform X1 [K06620]
TNFRSF1A (114514124): tumor necrosis factor receptor superfamily member 1A [K03158]
TRADD (114488446): tumor necrosis factor receptor type 1-associated DEATH domain protein isoform X1 [K03171]
TRAF2 (114504307): TNF receptor-associated factor 2 [K03173; EC 2.3.2.27]
FASLG (114512032): tumor necrosis factor ligand superfamily member 6 [K04389]
FAS (114497076): tumor necrosis factor receptor superfamily member 6 [K04390]
FADD (114489990): FAS-associated death domain protein [K02373]
CASP8 (114494575): caspase-8 isoform X1 [K04398; EC 3.4.22.61]
CASP3 (114508735): caspase-3 [K02187; EC 3.4.22.56]
CFLAR (114494605): CASP8 and FADD-like apoptosis regulator isoform X1 [K04724]
BID (114508724): BH3-interacting domain death agonist [K04726]
BAX (114510992): apoptosis regulator BAX isoform X1 [K02159]
BAK1 (114494928): LOW QUALITY PROTEIN: bcl-2 homologous antagonist/killer [K14021]
114499664: cytochrome c-like [K08738]
114506519: cytochrome c-like [K08738]
114508100: cytochrome c [K08738]
114506811: cytochrome c-like [K08738]
APAF1 (114512815): apoptotic protease-activating factor 1 isoform X1 [K02084]
CASP9 (114497767): caspase-9 [K04399; EC 3.4.22.62]
PSME3 (114503255): proteasome activator complex subunit 3 [K06698]
RXRA (114507768): retinoic acid receptor RXR-alpha isoform X1 [K08524]
PPARA (114513128): peroxisome proliferator-activated receptor alpha [K07294]
NR1H3 (114499559): oxysterols receptor LXR-alpha isoform X3 [K08536]
CCND1 (114500683): G1/S-specific cyclin-D1 [K04503]
MYC (114514698): myc proto-oncogene protein [K04377]

Compounds on the reference map, across all species
Phosphatidylinositol-3,4,5-trisphosphate; 2-5A

Name of this pathway: Hepatitis C - Phyllostomus discolor (pale spear-nosed bat)
KEGG pathway pdic05160
Class: Human Diseases > Infectious disease: viral

Hepatitis C virus (HCV) is a major cause of chronic liver disease. The HCV employ several strategies to perturb host cell immunity. After invasion, HCV RNA genome functions directly as an mRNA in the cytoplasm of the host cell and forms membrane-associated replication complexes along with non-structural proteins. Viral RNA can trigger the RIG-I pathway and interferon production during this process. Translated HCV protein products regulate immune response to inhibit the action of interferon. HCV core and NS5A proteins appear to be the most important molecules with regulatory functions that modulate transcription, cellular proliferation, and apoptosis.

Related pathways
PPAR signaling pathway; MAPK signaling pathway; Endocytosis; Apoptosis; Cell adhesion molecules; Toll-like receptor signaling pathway; RIG-I-like receptor signaling pathway; JAK-STAT signaling pathway; TNF signaling pathway
